MapMan bin: Protein modification > cysteine disulfide formation > endoplasmic reticulum > protein disulfide isomerase (PDI-S)
Species: Brassica napus
Database: MapMan bin assignment (PLAZA 5.0)
Identifier: 18.12.1.6
Parent bin: Protein modification > cysteine disulfide formation > endoplasmic reticulum

Genes assigned to this bin (5):
- A03p25980
- C04p00410
- C03p30980
- C04p39530
- A05p00460
